Organism: Acetonema longum DSM 6540. Proteins placed by automatic annotation (unreviewed entries).

Sub-pathway: deamido-NAD(+) from nicotinate D-ribonucleotide
Step 1 of 1: nicotinate-nucleotide adenylyltransferase (EC 2.7.7.18). Genes: nadD (ALO_08068, F7NHR6)
  nicotinate beta-D-ribonucleotide + ATP + H(+) = deamido-NAD(+) + diphosphate [RHEA:22860]

Sub-pathway: NAD(+) from deamido-NAD(+) (L-Gln route)
Step 1 of 1: NAD(+) synthase (glutamine-hydrolyzing) (EC 6.3.5.1). Genes: nadE (ALO_09614, F7NIM0)
  deamido-NAD(+) + L-glutamine + ATP + H2O = L-glutamate + AMP + diphosphate + NAD(+) + H(+) [RHEA:24384]

Sub-pathway: iminoaspartate from L-aspartate (dehydrogenase route)
Step 1 of 1: aspartate dehydrogenase (EC 1.4.1.21). Genes: nadX (ALO_10914, F7NJC7)
  L-aspartate + NAD(+) + H2O = oxaloacetate + NH4(+) + NADH + H(+) [RHEA:11788]
  L-aspartate + NADP(+) + H2O = oxaloacetate + NH4(+) + NADPH + H(+) [RHEA:11784]

Pathway: NAD(+) biosynthesis (cofactor biosynthesis) in Acetonema longum DSM 6540.
